N(7)-methylguanine-tRNA biosynthesis in [Clostridium] fimetarium

Class: tRNA modification. Proteins placed by automatic annotation (unreviewed entries).

Member: tRNA (guanine(46)-N(7))-methyltransferase (EC 2.1.1.33). Genes: trmB (SAMN05421659_10944, A0A1I0QSV3)
  guanosine(46) in tRNA + S-adenosyl-L-methionine = N(7)-methylguanosine(46) in tRNA + S-adenosyl-L-homocysteine [RHEA:42708]
